Gut microbiome atlas model msp_0576: Lysine biosynthesis
Organism: unclassified Roseburia (metagenomic species pangenome msp_0576)
14 reactions.
The model file names no subsystems; reactions are grouped by the subsystem or pathway that their identifiers have in BiGG, VMH, KEGG or MetaCyc, so a group may be only a fragment of its pathway.

- 2-Oxoglutarate + L-2-Aminoadipate <-> L-Glutamate + 2-Oxoadipate in the cytosol. L-2-Aminoadipate:2-oxoglutarate aminotransferase (EC 2.6.1.39), no gene assigned.
- 2-Oxoglutarate + N-acetyl-LL-2,6-diaminopimelate <-> L-Glutamate + L-2-Acetamido-6-oxopimelate in the cytosol. Acetyl-L,L-diaminopimelate aminotransferase (EC 2.6.1.-), no gene assigned.
- 2-Oxoglutarate + N-Succinyl-L-2,6-diaminopimelate <-> L-Glutamate + N-Succinyl-L-2-amino-6-oxopimelate in the cytosol. N-Succinyl-L-2,6-diaminoheptanedioate:2-ocoglytarate (EC 2.6.1.17), no gene assigned.
- H2O + Acetyl-CoA + tetrahydrodipicolinate <-> CoA + L-2-Acetamido-6-oxopimelate in the cytosol. Acetyl-CoA:L-2,3,4,5-tetrahydrodipicolinate N2-acetyltransferase (EC 2.3.1.89), no gene assigned.
- H2O + N-acetyl-LL-2,6-diaminopimelate -> Acetate + LL-2,6-Diaminopimelate in the cytosol. N6-Acetyl-LL-2,6-diaminoheptanedioate amidohydrolase (EC 3.5.1.47), no gene assigned.
- H2O + N-Succinyl-L-2,6-diaminopimelate <-> Succinate + LL-2,6-Diaminopimelate in the cytosol. N-Succinyl-LL-2,6-diaminoheptanedioate amidohydrolase (EC 3.5.1.18), no gene assigned.
- LL-2,6-Diaminopimelate <-> meso-2,6-Diaminopimelate in the cytosol. LL-2,6-Diaminoheptanedioate 2-epimerase (EC 5.1.1.7), no gene assigned.
- H+ + meso-2,6-Diaminopimelate -> CO2 + L-Lysine in the cytosol. meso-2,6-Diaminoheptanedioate carboxy-lyase (EC 4.1.1.20), no gene assigned.
- H2O + NADP + meso-2,6-Diaminopimelate <-> NADPH + NH3 + H+ + L-2-Amino-6-oxopimelate in the cytosol. meso-2,6-diaminoheptanedioate:NADP+ oxidoreductase (deaminating) (EC 1.4.1.16), no gene assigned.
- ATP + meso-2,6-Diaminopimelate + UDP-N-acetylmuramoyl-L-alanyl-D-glutamate -> ADP + Phosphate + H+ + UDP-N-acetylmuramoyl-L-alanyl-D-gamma-glutamyl-meso-2-6-diaminopimelate in the cytosol. UDP-N-acetylmuramoyl-L-alanyl-D-glutamate:meso-2,6- (EC 6.3.2.13), no gene assigned.
- ATP + Ala-Ala + UDP-N-acetylmuramoyl-L-alanyl-D-gamma-glutamyl-meso-2-6-diaminopimelate -> ADP + Phosphate + H+ + UDP-N-acetylmuramoyl-L-alanyl-D-glutamyl-6-carboxy-L-lysyl-D-alanyl- D-alanine in the cytosol. UDP-N-acetylmuramoyl-L-alanyl-D-glutamyl-meso-2,6- (EC 6.3.2.10, 6.3.2.15), no gene assigned.
- 2-Oxoglutarate + LL-2,6-Diaminopimelate -> H2O + L-Glutamate + H+ + tetrahydrodipicolinate in the cytosol. LL-2,6-diaminoheptanedioate:2-oxoglutarate aminotransferase (EC 2.6.1.83), no gene assigned.
- NAD + tetrahydrodipicolinate <-> NADH + H+ + Dihydrodipicolinate in the cytosol. 2,3,4,5-Tetrahydrodipicolinate:NAD+ oxidoreductase (EC 1.3.1.26), no gene assigned.
- NADP + tetrahydrodipicolinate <-> NADPH + H+ + Dihydrodipicolinate in the cytosol. 2,3,4,5-Tetrahydrodipicolinate:NADP+ oxidoreductase (EC 1.3.1.26), no gene assigned.